Glutathione metabolism - Phyllobacterium sp. 628
KEGG pathway phyl00480
Organism: Phyllobacterium sp. 628 (Prokaryotes > Bacteria > Alphaproteobacteria > Phyllobacterium)
Projected from a reference pathway through KEGG orthologs, so not all of it need apply to this organism.
Class: Metabolism > Metabolism of other amino acids

Glutathione biosynthesis, glutamate => glutathione (module M00118, complete in this genome)
1) L-Glutamate => gamma-L-Glutamyl-L-cysteine. ATP + L-Glutamate + L-Cysteine <=> ADP + Orthophosphate + gamma-L-Glutamyl-L-cysteine (R00894, EC 6.3.2.2). Catalysed by glutamate---cysteine ligase: HB779_08620.
2) gamma-L-Glutamyl-L-cysteine => Glutathione. ATP + gamma-L-Glutamyl-L-cysteine + Glycine <=> ADP + Orthophosphate + Glutathione (R00497, EC 6.3.2.3). Catalysed by glutathione synthase: gshB (HB779_04720).

Further reactions
  5-Oxoproline => L-Glutamate. ATP + 5-Oxoproline + 2 H2O <=> ADP + Orthophosphate + L-Glutamate (R00251, EC 3.5.2.9). Catalysed by 5-oxoprolinase (ATP-hydrolysing): HB779_22090.
  NADPH + Glutathione disulfide => NADP+ + Glutathione. 2 Glutathione + NADP+ <=> Glutathione disulfide + NADPH + H+ (R00115, EC 1.8.1.7). Catalysed by glutathione reductase (NADPH): gor (HB779_17045).
  Glutathione => Cys-Gly + L-Glutamate. Glutathione + H2O <=> Cys-Gly + L-Glutamate (R00494, EC 3.4.19.13). Catalysed by gamma-glutamyltranspeptidase / glutathione hydrolase: ggt (HB779_24130), HB779_24465.
  Cys-Gly => Glycine + L-Cysteine. Cys-Gly + H2O <=> L-Cysteine + Glycine (R00899, EC 3.4.11.1, 3.4.11.2). Catalysed by leucyl aminopeptidase: HB779_07625, HB779_11930; aminopeptidase N: pepN (HB779_11250).
  Glutathione + L-Amino acid => (5-L-Glutamyl)-L-amino acid + Cys-Gly. Glutathione + L-Amino acid <=> Cys-Gly + (5-L-Glutamyl)-L-amino acid (R01262, EC 2.3.2.2). Catalysed by gamma-glutamyltranspeptidase / glutathione hydrolase: ggt, HB779_24465.
  RX + Glutathione => R-S-Glutathione. RX + Glutathione <=> Halide + R-S-Glutathione (R03522, EC 2.5.1.18). Catalysed by glutathione S-transferase: HB779_00085, HB779_04830, HB779_08750, HB779_08800, HB779_12015, HB779_12045, HB779_12500, HB779_15445, HB779_17140, HB779_19095, HB779_24580.
  R-S-Glutathione => R-S-Cysteinylglycine + L-Glutamate. R-S-Glutathione + H2O <=> R-S-Cysteinylglycine + L-Glutamate (R03916, EC 2.3.2.2). Catalysed by gamma-glutamyltranspeptidase / glutathione hydrolase: ggt, HB779_24465.
  R-S-Cysteinylglycine => S-Substituted L-cysteine + Glycine. R-S-Cysteinylglycine + H2O <=> S-Substituted L-cysteine + Glycine (R04951, EC 3.4.11.1, 3.4.11.2). Catalysed by leucyl aminopeptidase: HB779_07625, HB779_11930; aminopeptidase N: pepN.
  Glutathione <=> Cys-Gly + 5-Oxoproline (R11861, EC 4.3.2.7). Catalysed by glutathione-specific gamma-glutamylcyclotransferase: HB779_01780.
  Glutathione => Glutathione disulfide. 2 Glutathione + ROOH <=> Glutathione disulfide + H2O + ROH (R12578, EC 1.11.1.27). Catalysed by glutaredoxin/glutathione-dependent peroxiredoxin: HB779_10110.
  NADP+ => NADPH. Isocitrate + NADP+ <=> 2-Oxoglutarate + CO2 + NADPH + H+ (R00267, EC 1.1.1.42). Catalysed by isocitrate dehydrogenase: HB779_16810.
  NADP+ => NADPH. 6-Phospho-D-gluconate + NADP+ <=> D-Ribulose 5-phosphate + CO2 + NADPH + H+ (R01528, EC 1.1.1.44). Catalysed by 6-phosphogluconate dehydrogenase: gnd (HB779_10210), gndA (HB779_20130).
  NADP+ => NADPH. beta-D-Glucose 6-phosphate + NADP+ <=> D-Glucono-1,5-lactone 6-phosphate + NADPH + H+ (R02736, EC 1.1.1.363, 1.1.1.49). Catalysed by glucose-6-phosphate 1-dehydrogenase: zwf (HB779_08455), HB779_24700.
  L-Ornithine => Putrescine. L-Ornithine <=> Putrescine + CO2 (R00670, EC 4.1.1.17). Catalysed by ornithine decarboxylase: HB779_18580, HB779_20155.

Modules complete in this genome
  Glutathione biosynthesis, glutamate => glutathione (M00118)
